Organism: Aspergillus campestris IBT 28561. Proteins placed by automatic annotation (unreviewed entries).

Sub-pathway: sulfite from sulfate
Step 1 of 3: sulfate adenylyltransferase (EC 2.7.7.4); adenylyl-sulfate kinase (EC 2.7.1.25). Genes: MET3 (P168DRAFT_323034, A0A2I1DD52)
  sulfate + ATP + H(+) = adenosine 5'-phosphosulfate + diphosphate [RHEA:18133]
  adenosine 5'-phosphosulfate + ATP = 3'-phosphoadenylyl sulfate + ADP + H(+) [RHEA:24152]
Step 2 of 3: adenylyl-sulfate kinase (EC 2.7.1.25). Genes: P168DRAFT_308734 (A0A2I1DGP5)
  adenosine 5'-phosphosulfate + ATP = 3'-phosphoadenylyl sulfate + ADP + H(+) [RHEA:24152]

Pathway: hydrogen sulfide biosynthesis (sulfur metabolism) in Aspergillus campestris IBT 28561.
